Lipoic acid metabolism - Coccomyxa subellipsoidea
KEGG pathway csl00785
Organism: Coccomyxa subellipsoidea (Eukaryotes > Plants > Green algae > Trebouxiophyceae)
The steps and any description are KEGG's general ones. This genome's genes are matched to them by orthology.
Class: Metabolism > Metabolism of cofactors and vitamins

## Pyruvate oxidation, pyruvate => acetyl-CoA (module M00307, complete in this genome)
1. Pyruvate + Thiamin diphosphate => 2-(alpha-Hydroxyethyl)thiamine diphosphate. Pyruvate + Thiamin diphosphate <=> 2-(alpha-Hydroxyethyl)thiamine diphosphate + CO2 (R00014, EC 1.2.4.1). Catalysed by pyruvate dehydrogenase E1 component subunit alpha: COCSUDRAFT_15759, COCSUDRAFT_31344, COCSUDRAFT_52298, COCSUDRAFT_63548; pyruvate dehydrogenase E1 component subunit beta: COCSUDRAFT_21931, COCSUDRAFT_53517.
2. 2-(alpha-Hydroxyethyl)thiamine diphosphate + Enzyme N6-(lipoyl)lysine <=> [Dihydrolipoyllysine-residue acetyltransferase] S-acetyldihydrolipoyllysine + Thiamin diphosphate (R03270, EC 1.2.4.1). Catalysed by pyruvate dehydrogenase E1 component subunit alpha: COCSUDRAFT_15759, COCSUDRAFT_31344, COCSUDRAFT_52298, COCSUDRAFT_63548; pyruvate dehydrogenase E1 component subunit beta: COCSUDRAFT_21931, COCSUDRAFT_53517.
3. [Dihydrolipoyllysine-residue acetyltransferase] S-acetyldihydrolipoyllysine => Acetyl-CoA + Enzyme N6-(dihydrolipoyl)lysine. Acetyl-CoA + Enzyme N6-(dihydrolipoyl)lysine <=> CoA + [Dihydrolipoyllysine-residue acetyltransferase] S-acetyldihydrolipoyllysine (R02569, EC 2.3.1.12). Catalysed by pyruvate dehydrogenase E2 component (dihydrolipoyllysine-residue acetyltransferase): COCSUDRAFT_23293, COCSUDRAFT_26915, COCSUDRAFT_31081.
- Alternative to steps 1-3: Pyruvate => Acetyl-CoA. Pyruvate + CoA + NAD+ <=> Acetyl-CoA + CO2 + NADH + H+ (R00209, EC 1.2.1.104). Catalysed by pyruvate dehydrogenase E1 component subunit alpha: COCSUDRAFT_15759, COCSUDRAFT_31344, COCSUDRAFT_52298, COCSUDRAFT_63548; pyruvate dehydrogenase E1 component subunit beta: COCSUDRAFT_21931, COCSUDRAFT_53517; dihydrolipoyl dehydrogenase: COCSUDRAFT_35270, COCSUDRAFT_67663; pyruvate dehydrogenase E2 component (dihydrolipoyllysine-residue acetyltransferase): COCSUDRAFT_23293, COCSUDRAFT_26915, COCSUDRAFT_31081.
4. Enzyme N6-(dihydrolipoyl)lysine <=> Enzyme N6-(lipoyl)lysine. Enzyme N6-(dihydrolipoyl)lysine + NAD+ <=> Enzyme N6-(lipoyl)lysine + NADH + H+ (R07618, EC 1.8.1.4). Catalysed by dihydrolipoyl dehydrogenase: COCSUDRAFT_35270, COCSUDRAFT_67663.

## Lipoic acid biosynthesis, plants and bacteria, octanoyl-ACP => dihydrolipoyl-E2/H (module M00881, complete in this genome)
1. Octanoyl-[acp] => [Lipoyl-carrier protein E2]-N6-octanoyl-L-lysine. Octanoyl-[acp] + Lipoyl-carrier protein E2 <=> [Lipoyl-carrier protein E2]-N6-octanoyl-L-lysine + Acyl-carrier protein (R12427, EC 2.3.1.181). Catalysed by lipoyl(octanoyl) transferase: COCSUDRAFT_16622.
2. [Lipoyl-carrier protein E2]-N6-octanoyl-L-lysine => Enzyme N6-(dihydrolipoyl)lysine. [Lipoyl-carrier protein E2]-N6-octanoyl-L-lysine + [Fe-S] cluster scaffold protein carrying a [4Fe-4S]2+ cluster + 2 S-Adenosyl-L-methionine + 2 Reduced [2Fe-2S] ferredoxin + 8 H+ <=> Enzyme N6-(dihydrolipoyl)lysine + [Fe-S] cluster scaffold protein + 2 Hydrogen sulfide + 4 Fe2+ + 2 L-Methionine + 2 5'-Deoxyadenosine + 2 Oxidized [2Fe-2S] ferredoxin (R12423, EC 2.8.1.8). Catalysed by lipoyl synthase: COCSUDRAFT_26680, COCSUDRAFT_48852.
3. From the substrate of step 1: Octanoyl-[acp] => [Glycine cleavage system H]-N6-octanoyl-L-lysine. Octanoyl-[acp] + Glycine cleavage system H <=> [Glycine cleavage system H]-N6-octanoyl-L-lysine + Acyl-carrier protein (R12428, EC 2.3.1.181). Catalysed by lipoyl(octanoyl) transferase: COCSUDRAFT_16622; lipoyl(octanoyl) transferase 2: COCSUDRAFT_10998.
4. [Glycine cleavage system H]-N6-octanoyl-L-lysine => Dihydrolipoylprotein. [Glycine cleavage system H]-N6-octanoyl-L-lysine + [Fe-S] cluster scaffold protein carrying a [4Fe-4S]2+ cluster + 2 S-Adenosyl-L-methionine + 2 Reduced [2Fe-2S] ferredoxin + 8 H+ <=> Dihydrolipoylprotein + [Fe-S] cluster scaffold protein + 2 Hydrogen sulfide + 4 Fe2+ + 2 L-Methionine + 2 5'-Deoxyadenosine + 2 Oxidized [2Fe-2S] ferredoxin (R12424, EC 2.8.1.8). Catalysed by lipoyl synthase: COCSUDRAFT_26680, COCSUDRAFT_48852.

## Glycine cleavage system (module M00621, complete in this genome)
1. Glycine + Lipoylprotein <=> [Protein]-S8-aminomethyldihydrolipoyllysine + CO2 (R03425, EC 1.4.4.2). Catalysed by glycine cleavage system P protein (glycine dehydrogenase): COCSUDRAFT_52793.
2. [Protein]-S8-aminomethyldihydrolipoyllysine + Tetrahydrofolate <=> Dihydrolipoylprotein + 5,10-Methylenetetrahydrofolate + Ammonia (R04125, EC 2.1.2.10). Catalysed by glycine cleavage system T protein (aminomethyltransferase): COCSUDRAFT_28888.
3. Dihydrolipoylprotein <=> Lipoylprotein. Dihydrolipoylprotein + NAD+ <=> Lipoylprotein + NADH + H+ (R03815, EC 1.8.1.4). Catalysed by dihydrolipoyl dehydrogenase: COCSUDRAFT_35270, COCSUDRAFT_67663.
4. From the substrate of step 2: Glycine + Tetrahydrofolate => Ammonia + 5,10-Methylenetetrahydrofolate. Glycine + Tetrahydrofolate + NAD+ <=> 5,10-Methylenetetrahydrofolate + Ammonia + CO2 + NADH + H+ (R01221, EC 1.4.1.27). Catalysed by glycine cleavage system P protein (glycine dehydrogenase): COCSUDRAFT_52793; dihydrolipoyl dehydrogenase: COCSUDRAFT_35270, COCSUDRAFT_67663; glycine cleavage system T protein (aminomethyltransferase): COCSUDRAFT_28888; glycine cleavage system H protein: COCSUDRAFT_17602.

## Further reactions
- Links Enzyme N6-(dihydrolipoyl)lysine + 2-Methylpropanoyl-CoA and [Dihydrolipoyllysine-residue (2-methylpropanoyl)transferase] S-(2-methylpropanoyl)dihydrolipoyllysine. 2-Methylpropanoyl-CoA + Enzyme N6-(dihydrolipoyl)lysine <=> CoA + [Dihydrolipoyllysine-residue (2-methylpropanoyl)transferase] S-(2-methylpropanoyl)dihydrolipoyllysine (R02662, EC 2.3.1.168). Catalysed by 2-oxoisovalerate dehydrogenase E2 component (dihydrolipoyl transacylase): COCSUDRAFT_55557.
- Links Enzyme N6-(dihydrolipoyl)lysine + (S)-2-Methylbutanoyl-CoA and [Dihydrolipoyllysine-residue (2-methylpropanoyl)transferase] S-(2-methylbutanoyl)dihydrolipoyllysine. (S)-2-Methylbutanoyl-CoA + Enzyme N6-(dihydrolipoyl)lysine <=> CoA + [Dihydrolipoyllysine-residue (2-methylpropanoyl)transferase] S-(2-methylbutanoyl)dihydrolipoyllysine (R03174, EC 2.3.1.168). Catalysed by 2-oxoisovalerate dehydrogenase E2 component (dihydrolipoyl transacylase): COCSUDRAFT_55557.
- Links Enzyme N6-(dihydrolipoyl)lysine + 3-Methylbutanoyl-CoA and [Dihydrolipoyllysine-residue (2-methylpropanoyl)transferase] S-(3-methylbutanoyl)dihydrolipoyllysine. 3-Methylbutanoyl-CoA + Enzyme N6-(dihydrolipoyl)lysine <=> CoA + [Dihydrolipoyllysine-residue (2-methylpropanoyl)transferase] S-(3-methylbutanoyl)dihydrolipoyllysine (R04097, EC 2.3.1.168). Catalysed by 2-oxoisovalerate dehydrogenase E2 component (dihydrolipoyl transacylase): COCSUDRAFT_55557.
- 2-Oxoglutarate + Thiamin diphosphate => 3-Carboxy-1-hydroxypropyl-ThPP. 2-Oxoglutarate + Thiamin diphosphate <=> 3-Carboxy-1-hydroxypropyl-ThPP + CO2 (R00621, EC 1.2.4.2). Catalysed by 2-oxoglutarate dehydrogenase E1 component: COCSUDRAFT_31412, COCSUDRAFT_47257.
- 3-Carboxy-1-hydroxypropyl-ThPP + Enzyme N6-(lipoyl)lysine <=> [Dihydrolipoyllysine-residue succinyltransferase] S-succinyldihydrolipoyllysine + Thiamin diphosphate (R03316, EC 1.2.4.2). Catalysed by 2-oxoglutarate dehydrogenase E1 component: COCSUDRAFT_31412, COCSUDRAFT_47257.
- Links Thiamin diphosphate + 3-Methyl-2-oxobutanoic acid and 2-Methyl-1-hydroxypropyl-ThPP. 3-Methyl-2-oxobutanoic acid + Thiamin diphosphate <=> 2-Methyl-1-hydroxypropyl-ThPP + CO2 (R07599, EC 1.2.4.4). Catalysed by 2-oxoisovalerate dehydrogenase E1 component subunit alpha: COCSUDRAFT_37567; 2-oxoisovalerate dehydrogenase E1 component subunit beta: COCSUDRAFT_38513.
- Links 2-Methyl-1-hydroxypropyl-ThPP + Enzyme N6-(lipoyl)lysine and Thiamin diphosphate + [Dihydrolipoyllysine-residue (2-methylpropanoyl)transferase] S-(2-methylpropanoyl)dihydrolipoyllysine. 2-Methyl-1-hydroxypropyl-ThPP + Enzyme N6-(lipoyl)lysine <=> [Dihydrolipoyllysine-residue (2-methylpropanoyl)transferase] S-(2-methylpropanoyl)dihydrolipoyllysine + Thiamin diphosphate (R07600, EC 1.2.4.4). Catalysed by 2-oxoisovalerate dehydrogenase E1 component subunit alpha: COCSUDRAFT_37567; 2-oxoisovalerate dehydrogenase E1 component subunit beta: COCSUDRAFT_38513.
- Links Thiamin diphosphate + 4-Methyl-2-oxopentanoate and 3-Methyl-1-hydroxybutyl-ThPP. 4-Methyl-2-oxopentanoate + Thiamin diphosphate <=> 3-Methyl-1-hydroxybutyl-ThPP + CO2 (R07601, EC 1.2.4.4). Catalysed by 2-oxoisovalerate dehydrogenase E1 component subunit alpha: COCSUDRAFT_37567; 2-oxoisovalerate dehydrogenase E1 component subunit beta: COCSUDRAFT_38513.
- Links 3-Methyl-1-hydroxybutyl-ThPP + Enzyme N6-(lipoyl)lysine and Thiamin diphosphate + [Dihydrolipoyllysine-residue (2-methylpropanoyl)transferase] S-(3-methylbutanoyl)dihydrolipoyllysine. 3-Methyl-1-hydroxybutyl-ThPP + Enzyme N6-(lipoyl)lysine <=> [Dihydrolipoyllysine-residue (2-methylpropanoyl)transferase] S-(3-methylbutanoyl)dihydrolipoyllysine + Thiamin diphosphate (R07602, EC 1.2.4.4). Catalysed by 2-oxoisovalerate dehydrogenase E1 component subunit alpha: COCSUDRAFT_37567; 2-oxoisovalerate dehydrogenase E1 component subunit beta: COCSUDRAFT_38513.
- Links Thiamin diphosphate + (S)-3-Methyl-2-oxopentanoic acid and 2-Methyl-1-hydroxybutyl-ThPP. (S)-3-Methyl-2-oxopentanoic acid + Thiamin diphosphate <=> 2-Methyl-1-hydroxybutyl-ThPP + CO2 (R07603, EC 1.2.4.4). Catalysed by 2-oxoisovalerate dehydrogenase E1 component subunit alpha: COCSUDRAFT_37567; 2-oxoisovalerate dehydrogenase E1 component subunit beta: COCSUDRAFT_38513.
- Links 2-Methyl-1-hydroxybutyl-ThPP + Enzyme N6-(lipoyl)lysine and Thiamin diphosphate + [Dihydrolipoyllysine-residue (2-methylpropanoyl)transferase] S-(2-methylbutanoyl)dihydrolipoyllysine. 2-Methyl-1-hydroxybutyl-ThPP + Enzyme N6-(lipoyl)lysine <=> [Dihydrolipoyllysine-residue (2-methylpropanoyl)transferase] S-(2-methylbutanoyl)dihydrolipoyllysine + Thiamin diphosphate (R07604, EC 1.2.4.4). Catalysed by 2-oxoisovalerate dehydrogenase E1 component subunit alpha: COCSUDRAFT_37567; 2-oxoisovalerate dehydrogenase E1 component subunit beta: COCSUDRAFT_38513.
- [Dihydrolipoyllysine-residue succinyltransferase] S-glutaryldihydrolipoyllysine => Enzyme N6-(dihydrolipoyl)lysine + Glutaryl-CoA. Glutaryl-CoA + Enzyme N6-(dihydrolipoyl)lysine <=> CoA + [Dihydrolipoyllysine-residue succinyltransferase] S-glutaryldihydrolipoyllysine (R02571, EC 2.3.1.61). Catalysed by 2-oxoglutarate dehydrogenase E2 component (dihydrolipoamide succinyltransferase): COCSUDRAFT_39599.
- [Dihydrolipoyllysine-residue succinyltransferase] S-succinyldihydrolipoyllysine => Succinyl-CoA + Enzyme N6-(dihydrolipoyl)lysine. Succinyl-CoA + Enzyme N6-(dihydrolipoyl)lysine <=> CoA + [Dihydrolipoyllysine-residue succinyltransferase] S-succinyldihydrolipoyllysine (R02570, EC 2.3.1.61). Catalysed by 2-oxoglutarate dehydrogenase E2 component (dihydrolipoamide succinyltransferase): COCSUDRAFT_39599.

## Modules complete in this genome
- Glycine cleavage system (M00621)
- Pyruvate oxidation, pyruvate => acetyl-CoA (M00307)
- Lipoic acid biosynthesis, plants and bacteria, octanoyl-ACP => dihydrolipoyl-E2/H (M00881)
- Lipoic acid biosynthesis, eukaryotes, octanoyl-ACP => dihydrolipoyl-H (M00882)
